A6HWV6
Organism: Rattus norvegicus (translated from human by orthology)
Evidence: text mining, prediction, high-throughput screens or automatic expansion of pathway diagrams; not curated as such by hand
Identifier: A6HWV6

Text-mined or predicted regulation:
Transcription factors without a cited paper, each regulates transcription of A6HWV6: Brf2, Snapc4 [ReMap, DoRothEA confidence D]; E2f4, Egr1, Esr1, Ets1, Fos, Foxa1, Gata2, Hnf4a, Tfap2c [PAZAR, DoRothEA confidence D]; E2f6, Nrf1 [ENCODE-proximal]; Prdm14 [HOCOMOCO, PAZAR, DoRothEA confidence C]